Porphyrin and chlorophyll metabolism in unclassified Ruminococcaceae (metagenomic species pangenome msp_0291)
Subsystem of Gut microbiome atlas model msp_0291, a genome-scale metabolic model of unclassified Ruminococcaceae (metagenomic species pangenome msp_0291). It holds 35 reactions.
The model file names no subsystems; reactions are grouped by the subsystem or pathway that their identifiers have in BiGG, VMH, KEGG or MetaCyc, so a group may be only a fragment of its pathway.

1. 5-Aminolevulinate hydro-lyase(adding 5-aminolevulinate and (rxn00029), EC 4.2.1.24
   2 5-Aminolevulinate => 2 H2O + H+ + Porphobilinogen  (cytosol)

2. Porphobilinogen ammonia-lyase (polymerizing) (rxn00060), EC 2.5.1.61, 4.3.1.8
   H2O + 4 Porphobilinogen => 4 NH3 + Hydroxymethylbilane  (cytosol)

3. Hydroxymethylbilane hydro-lyase(cyclizing) (rxn02264), EC 4.2.1.75
   Hydroxymethylbilane <=> H2O + UroporphyrinogenIII  (cytosol)

4. (S)-4-Amino-5-oxopentanoate 4,5-aminomutase (rxn01629), EC 5.4.3.8
   5-Aminolevulinate <=> L-Glutamate1-semialdehyde  (cytosol)

5. L-glutamate-semialdehyde: NADP+ (rxn06591), EC 1.2.1.70
   NADPH + H+ + L-Glutamyl-tRNA-Glu <=> NADP + L-Glutamate1-semialdehyde + tRNA-Glu  (cytosol)

6. L-Glutamate:tRNA(Glu) ligase (AMP-forming) (rxn06937), EC 6.1.1.17, 6.1.1.24
   ATP + L-Glutamate + H+ + tRNA-Glu => PPi + AMP + L-Glutamyl-tRNA-Glu  (cytosol)

7. S-Adenosyl-L-methionine:uroporphyrin-III C-methyltransferase (rxn02056), EC 4.99.1.4
   2 H+ + Siroheme => Sirohydrochlorin + Fe2+  (cytosol)

8. S-Adenosyl-L-methionine:uroporphyrin-III C-methyltransferase (rxn02774), EC 1.3.1.76, 2.1.1.107
   NADH + H+ + Sirohydrochlorin => NAD + Precorrin 2  (cytosol)

9. Protoporphyrin ferro-lyase (rxn00224), EC 4.99.1.1
   Protoporphyrin + Fe2+ => Heme + 2 H+  (cytosol)

10. Nicotinate-nucleotide:dimethylbenzimidazole (rxn02897), EC 2.4.2.21
   Nicotinate ribonucleotide + Dimethylbenzimidazole <=> H+ + Niacin + alpha-Ribazole 5'-phosphate  (cytosol)

11. alpha-ribazole 5-phosphate phosphatase (rxn03150), EC 3.1.3.73
   H2O + alpha-Ribazole 5'-phosphate => Phosphate + H+ + alpha-Ribazole  (cytosol)

12. Adenosylcobalamin 5'-phosphate synthase (rxn03538), EC 2.7.8.26
   alpha-Ribazole + Adenosylcobinamide-GDP <=> GMP + Calomide  (cytosol)

13. precorrin-6Y:NADP+ oxidoreductase (rxn03492), EC 1.3.1.54
   NADP + Precorrin 6B <=> NADPH + H+ + Precorrin 6A  (cytosol)

14. adenosylcobyric acid synthase (glutamine-hydrolysing) (rxn03540), EC 6.3.5.10
   4 H2O + 4 ATP + 4 L-Glutamine + Adenosyl cobyrinate diamide <=> 4 ADP + 4 Phosphate + 4 L-Glutamate + 4 H+ + Adenosylcobyric acid  (cytosol)

15. rxn06887, EC 6.3.5.9
   2 H2O + 2 ATP + 2 L-Glutamine + Hydrogenobyrinate <=> 2 ADP + 2 Phosphate + 2 L-Glutamate + 2 H+ + Hydrogenobyrinate diamide  (cytosol)

16. rxn06979, EC 6.3.1.-
   2 H2O + 2 ATP + 2 L-Glutamine + Cobyrinate <=> 2 ADP + 2 Phosphate + 2 L-Glutamate + 2 H+ + Cob(II)yrinate diamide  (cytosol)

17. cobaltochelatase (rxn10476), EC 6.6.1.2
   H2O + ATP + Co2+ + Hydrogenobyrinate diamide <=> ADP + Phosphate + 2 H+ + Cob(II)yrinate diamide  (cytosol)

18. adenosylcobyric acid:(R)-1-aminopropan-2-yl phosphate ligase (rxn04384), EC 6.3.1.10
   ATP + (R)-1-Aminopropan-2-yl phosphate + Adenosylcobyric acid <=> ADP + Phosphate + 2 H+ + Adenosyl cobinamide phosphate  (cytosol)

19. Adenosyl cobinamide kinase (rxn03536), EC 2.7.1.156
   ADP + H+ + Adenosyl cobinamide phosphate => ATP + Adenosyl cobinamide  (cytosol)

20. adenosylcobyric acid:(R)-1-aminopropan-2-ol ligase (ADP-forming) (rxn05054), EC 6.3.1.10
   ADP + Phosphate + H+ + Adenosyl cobinamide => ATP + 1-Aminopropan-2-ol + Adenosylcobyric acid  (cytosol)

21. Adenosyl cobinamide phosphate guanyltransferase (rxn03537), EC 2.7.7.62
   GTP + H+ + Adenosyl cobinamide phosphate <=> PPi + Adenosylcobinamide-GDP  (cytosol)

22. rxn04413, EC 2.7.1.156
   GDP + H+ + Adenosyl cobinamide phosphate => GTP + Adenosyl cobinamide  (cytosol)

23. sirohydrochlorin cobalt-lyase (rxn04045), EC 4.99.1.3
   Cobalt-precorrin 2 => 2 H+ + Co2+ + Sirohydrochlorin  (cytosol)

24. precorrin-6A reductase (rxn04050), EC 1.3.1.54
   NADPH + H+ + Cobalt-precorrin 6 <=> NADP + Cobalt-precorrin 6B  (cytosol)

25. precorrin-8X methylmutase (rxn04052), EC 5.4.1.2
   Cobalt-precorrin 8 <=> Cobyrinate  (cytosol)

26. L-threonine-O-3-phosphate carboxy-lyase (rxn04385), EC 4.1.1.81
   H+ + L-Threonine phosphate => CO2 + (R)-1-Aminopropan-2-yl phosphate  (cytosol)

27. S-Adenosyl-L-methionine:1-precorrin-6Y C5,15-methyltransferase (rxn03491), EC 2.1.1.132
   2 S-Adenosyl-L-methionine + Precorrin 6B <=> CO2 + 2 S-Adenosyl-homocysteine + 2 H+ + Precorrin 8  (cytosol)

28. S-Adenosyl-L-methionine:precorrin-3B C17-methyltransferase (rxn03513), EC 2.1.1.131
   S-Adenosyl-L-methionine + Precorrin 3B <=> S-Adenosyl-homocysteine + 2 H+ + Precorrin 4  (cytosol)

29. S-adenosyl-L-methionine:precorrin-4 C11 methyltransferase (rxn03514), EC 2.1.1.133
   S-Adenosyl-L-methionine + Precorrin 4 <=> S-Adenosyl-homocysteine + H+ + Precorrin 5  (cytosol)

30. precorrin-3B C17-methyltransferase (rxn04047), EC 2.1.1.131
   S-Adenosyl-L-methionine + Cobalt-precorrin 3 <=> S-Adenosyl-homocysteine + H+ + Cobalt-precorrin 4  (cytosol)

31. cobalt-precorrin-4 methyltransferase (rxn04048), EC 2.1.1.133
   S-Adenosyl-L-methionine + Cobalt-precorrin 4 <=> S-Adenosyl-homocysteine + Cobalt-precorrin 5  (cytosol)

32. rxn07587, EC 2.1.1.195
   S-Adenosyl-homocysteine + H+ + Cobalt-precorrin 6 => S-Adenosyl-L-methionine + Cobalt-precorrin 5B  (cytosol)

33. coproporphyrinogen-III:S-adenosyl-L-methionine (rxn04704), EC 1.3.99.22
   2 S-Adenosyl-L-methionine + CoproporphyrinogenIII <=> 2 CO2 + 2 L-Methionine + ProtoporphyrinogenIX + 2 5'-Deoxyadenosine  (cytosol)

34. rxn07586, EC 3.7.1.12
   H+ + Acetaldehyde + Cobalt-precorrin 5B => H2O + Cobalt-precorrin 5  (cytosol)

35. Precorrin 8X 11,12-methylmutase (rxn03512), EC 5.4.1.2
   H+ + Precorrin 8 <=> Hydrogenobyrinate  (cytosol)